Organism: Picrophilus oshimae DSM 9789 DSM 9790, genome GCF_000008265.1 (Thermoplasmatota); 2 of 3 orthologous groups of one pathway present.

- ThrB, Homoserine kinase (COG0083; EC 2.7.1.39): PTO_RS02515 (WP_011177277.1, 300 aa)
- ThrC, Threonine synthase (COG0498; EC 4.2.3.1): PTO_RS02215 (WP_011177219.1, 328 aa), PTO_RS02965 (WP_011177365.1, 315 aa), PTO_RS05485 (WP_011177841.1, 382 aa)
Not found in this genome: SrkA (COG2334)

Pathway or system: Threonine biosynthesis.
